Tartrate degradation in Sphingobium xenophagum

Class: Carbohydrate acid metabolism. Proteins placed by automatic annotation (unreviewed entries).

Sub-pathway: 2-hydroxy-3-oxosuccinate from L-tartrate
Step 1 of 1: tartrate dehydrogenase (EC 1.1.1.93); tartrate decarboxylase (EC 4.1.1.73); D-malate dehydrogenase (decarboxylating) (EC 1.1.1.83). Genes: MBESOW_P3517 (A0A401J6L9)
  tartrate + NAD(+) = 2-hydroxy-3-oxosuccinate + NADH + H(+) [RHEA:18853]
  (2R,3S)-tartrate + NAD(+) = 2-hydroxy-3-oxosuccinate + NADH + H(+) [RHEA:16457]
  (2R,3R)-tartrate + H(+) = (R)-glycerate + CO2 [RHEA:13317]
  (2R,3R)-tartrate + NAD(+) = 2-hydroxy-3-oxosuccinate + NADH + H(+) [RHEA:15209]
  (R)-malate + NAD(+) = pyruvate + CO2 + NADH [RHEA:18365]
